Organism: Populus trichocarpa
Source: MapMan bin assignment (PLAZA 5.0)

Genes assigned to this bin (1):
- LOC7495316 (protein HOMOLOG OF MAMMALIAN LYST-INTERACTING PROTEIN 5)

MapMan bin: Vesicle trafficking > endocytic trafficking > ESCRT-mediated sorting > VPS4-VTA1 ESCRT-disassembly complex > regulatory component VTA1
Identifier: 22.4.1.4.2
Parent bin: Vesicle trafficking > endocytic trafficking > ESCRT-mediated sorting > VPS4-VTA1 ESCRT-disassembly complex
